Tyrosine metabolism in Pseudoramibacter alactolyticus ATCC 23263
Subsystem of AGORA2 Pseudoramibacter alactolyticus ATCC 23263, a genome-scale metabolic model of Pseudoramibacter alactolyticus ATCC 23263, version 2.01. It holds 7 reactions and 11 genes.
Reactions are grouped by the subsystem they have in other AGORA2 strains.

1. 3, 4-Dihydroxyphenylethyleneglycol:NAD+ Oxidoreductase, EC 1.1.1.1
   3,4-Dihydroxymandelaldehyde + proton + Nicotinamide adenine dinucleotide - reduced <=> 3,4-Dihydroxyphenylethyleneglycol + Nicotinamide adenine dinucleotide  (cytoplasm)
   Genes: g.3589.peg.183 or g.3589.peg.542 or g.3589.peg.952

2. 3-Hydroxyphenylacetate,NADH:oxygen oxidoreductase (3-hydroxylating), EC 1.14.13.3
   3-Hydroxyphenylacetate + proton + Nicotinamide adenine dinucleotide - reduced + O2 => (3,4-dihydroxyphenyl)acetate + Water + Nicotinamide adenine dinucleotide  (cytoplasm)
   Genes: g.3589.peg.439

3. 4-hydroxyphenylacetate,nadh[c]:oxygen oxidoreductase (3-hydroxylating), EC 1.14.13.3
   4-hydroxyphenylacetate + proton + Nicotinamide adenine dinucleotide - reduced + O2 => (3,4-dihydroxyphenyl)acetate + Water + Nicotinamide adenine dinucleotide  (cytoplasm)
   Genes: g.3589.peg.439

4. Arogenate dehydrogenase (NAD+), EC 1.3.1.43
   L-Arogenate + Nicotinamide adenine dinucleotide <=> Carbon dioxide + Nicotinamide adenine dinucleotide - reduced + L-tyrosine  (cytoplasm)
   Genes: 887929.3.1206_24.peg

5. Tyrosine Transaminase, EC 2.6.1.1, 2.6.1.5, 2.6.1.57, 2.6.1.9
   2-Oxoglutarate + L-tyrosine <=> 3-(4-hydroxyphenyl)pyruvate + L-glutamate  (cytoplasm)
   Genes: 887929.3.1390_21.peg or 887929.3.1757_21.peg or 887929.3.37_16_21.peg or 887929.3.37_16_21.peg or 887929.3.599_20.peg or 887929.3.675_21.peg

6. prephenate dehydrogenase, EC 1.3.1.12
   Nicotinamide adenine dinucleotide + Prephenate => 3-(4-hydroxyphenyl)pyruvate + Carbon dioxide + Nicotinamide adenine dinucleotide - reduced  (cytoplasm)
   Genes: 887929.3.1206_24.peg

7. PrephenateNADP+ oxidoreductase(decarboxylating), EC 1.3.1.13
   Nicotinamide adenine dinucleotide phosphate + Prephenate => 3-(4-hydroxyphenyl)pyruvate + Carbon dioxide + Nicotinamide adenine dinucleotide phosphate - reduced  (cytoplasm)
   Genes: g.3589.peg.666

Genes: g.3589.peg.183, g.3589.peg.542, g.3589.peg.952, g.3589.peg.439, 887929.3.1206_24.peg, g.3589.peg.666, 887929.3.1390_21.peg, 887929.3.1757_21.peg, 887929.3.37_16_21.peg, 887929.3.599_20.peg, 887929.3.675_21.peg